Glutathione metabolism in Bacteroides zhangwenhongii
Subsystem of 2650157.13 (emmamglass/ProbioticsAndWomensHealth), a genome-scale metabolic model of Bacteroides zhangwenhongii. It holds 9 reactions and 11 genes.
The model file names no subsystems; reactions are grouped by the subsystem or pathway that their identifiers have in BiGG, VMH, KEGG or MetaCyc, so a group may be only a fragment of its pathway.
Gene identifiers with a prefix, such as hpaz:K756_11830, appear to be sequence matches in KEGG and can belong to other species.

1. (5-Glutamyl)-peptide:amino-acid 5-glutamyltransferase, EC 2.3.2.2
   R-S-Glutathione + H2O <-> R-S-Cysteinylglycine + L-Glutamate  (cytosol)
   Genes: hpaz:K756_11830

2. Glutathione Gamma-Glutamylaminopeptidase, EC 2.3.2.2, 3.4.19.13
   H2O + GSH <-> L-Glutamate + Cys-Gly  (cytosol)
   Genes: hpaz:K756_11830

3. Gamma-Glutamylcysteine Synthetase, EC 6.3.2.2
   ATP + L-Glutamate + L-Cysteine -> gamma-Glutamylcysteine + ADP + Phosphate + H+  (cytosol)
   Genes: mbas:ALGA_4225

4. Glutathione:L-Amino-Acid 5-Glutamyltransferase, EC 2.3.2.2
   L-Amino acid + GSH <-> (5-L-Glutamyl)-L-amino acid + Cys-Gly  (cytosol)
   Genes: hpaz:K756_11830

5. L-cysteinylglycine dipeptidase, EC 3.4.11.1, 3.4.11.2, 3.4.11.23
   H2O + Cys-Gly <-> Glycine + L-Cysteine  (cytosol)
   Genes: bxy:BXY_46310 or tid:Thein_1728 or asx:CDL62_03600 or bcac:CGC64_06875 or selt:BCS37_04265

6. Cytosol Aminopeptidase, EC 3.4.11.1, 3.4.11.2, 3.4.11.23
   H2O + R-S-Cysteinylglycine <-> R-S-Alanine + Glycine  (cytosol)
   Genes: bxy:BXY_46310 or tid:Thein_1728 or asx:CDL62_03600 or bcac:CGC64_06875 or selt:BCS37_04265

7. Isocitrate Dehydrogenase (Nadp+), EC 1.1.1.42
   NADP + Isocitrate -> NADPH + CO2 + 2-Oxoglutarate  (cytosol)
   Genes: bth:BT_2071

8. Glutathione Reductase (Nadph), EC 1.6.4.2, 1.8.1.7
   Oxidized glutathione + NADPH + H+ <-> NADP + 2 GSH  (cytosol)
   Genes: llm:llmg_2331

9. GLUTATHIONE PEROXIDASE 6, EC 1.11.1.9
   H2O2 + 2 GSH -> 2 H2O + Oxidized glutathione  (cytosol)
   Genes: apm:HIMB5_00006620 or fte:Fluta_2507

Genes: hpaz:K756_11830, bxy:BXY_46310, tid:Thein_1728, asx:CDL62_03600, bcac:CGC64_06875, selt:BCS37_04265, mbas:ALGA_4225, llm:llmg_2331, apm:HIMB5_00006620, fte:Fluta_2507, bth:BT_2071